Peptidoglycan biosynthesis in Salicibibacter halophilus

Class: Cell wall biogenesis. Proteins placed by automatic annotation (unreviewed entries).

Member: D-alanine--D-alanine ligase (EC 6.3.2.4). Genes: ddl (EPH95_14640, A0A514LK93)
  2 D-alanine + ATP = D-alanyl-D-alanine + ADP + phosphate + H(+) [RHEA:11224]
Member: UDP-N-acetylmuramate dehydrogenase (EC 1.3.1.98). Genes: murB (EPH95_04115, A0A514LG02), murB (EPH95_15415, A0A514LKN3)
  UDP-N-acetyl-alpha-D-muramate + NADP(+) = UDP-N-acetyl-3-O-(1-carboxyvinyl)-alpha-D-glucosamine + NADPH + H(+) [RHEA:12248]
Member: glutamate racemase (EC 5.1.1.3). Genes: racE (EPH95_07650, A0A514LGV3)
  L-glutamate = D-glutamate [RHEA:12813]
Member: UDP-N-acetylmuramoyl-L-alanine--D-glutamate ligase (EC 6.3.2.9). Genes: murD (EPH95_04935, A0A514LFJ2)
  UDP-N-acetyl-alpha-D-muramoyl-L-alanine + D-glutamate + ATP = UDP-N-acetyl-alpha-D-muramoyl-L-alanyl-D-glutamate + ADP + phosphate + H(+) [RHEA:16429]
Member: UDP-N-acetylglucosamine 1-carboxyvinyltransferase (EC 2.5.1.7). Genes: murA (EPH95_11645, A0A514LJP5), murA (EPH95_11790, A0A514LKI5)
  phosphoenolpyruvate + UDP-N-acetyl-alpha-D-glucosamine = UDP-N-acetyl-3-O-(1-carboxyvinyl)-alpha-D-glucosamine + phosphate [RHEA:18681]
Member: UDP-N-acetylmuramate--L-alanine ligase (EC 6.3.2.8). Genes: murC (EPH95_08430, A0A514LIW4)
  UDP-N-acetyl-alpha-D-muramate + L-alanine + ATP = UDP-N-acetyl-alpha-D-muramoyl-L-alanine + ADP + phosphate + H(+) [RHEA:23372]
Member: UDP-N-acetylmuramoyl-L-alanyl-D-glutamate--2,6-diaminopimelate ligase (EC 6.3.2.13). Genes: murE (EPH95_04945, A0A514LFI4)
  UDP-N-acetyl-alpha-D-muramoyl-L-alanyl-D-glutamate + meso-2,6-diaminopimelate + ATP = UDP-N-acetyl-alpha-D-muramoyl-L-alanyl-gamma-D-glutamyl-meso-2,6-diaminopimelate + ADP + phosphate + H(+) [RHEA:23676]
Member: phospho-N-acetylmuramoyl-pentapeptide-transferase (EC 2.7.8.13). Genes: mraY (EPH95_04940, A0A514LFJ6)
  UDP-N-acetyl-alpha-D-muramoyl-L-alanyl-gamma-D-glutamyl-meso-2,6-diaminopimeloyl-D-alanyl-D-alanine + di-trans,octa-cis-undecaprenyl phosphate = di-trans,octa-cis-undecaprenyl diphospho-N-acetyl-alpha-D-muramoyl-L-alanyl-D-glutamyl-meso-2,6-diaminopimeloyl-D-alanyl-D-alanine + UMP [RHEA:28386]
Other members. Genes: EPH95_00390 (A0A514LD96), EPH95_00790 (A0A514LE89), EPH95_04955 (A0A514LFH4), EPH95_04950 (A0A514LGD1), EPH95_11000 (A0A514LIF8), EPH95_17665 (A0A514LLM9), EPH95_00870 (A0A514LM66)
